Organism: Brassica napus
Source: MapMan bin assignment (PLAZA 5.0)

Genes assigned to this bin (4):
A09p14400 A09p14640 C09p17320 C09p17720

MapMan bin: Protein homeostasis > ubiquitin-proteasome system > 26S proteasome > 19S regulatory particle > non-ATPase components > regulatory component RPN12
Identifier: 19.2.5.2.2.11
Parent bin: Protein homeostasis > ubiquitin-proteasome system > 26S proteasome > 19S regulatory particle > non-ATPase components
